Organism: Streptomyces uncialis. Proteins placed by automatic annotation (unreviewed entries).

Member: phenylacetate--CoA ligase (EC 6.2.1.30). Genes: AB852_15390 (A0A1Q4V8H9)
  2-phenylacetate + ATP + CoA = phenylacetyl-CoA + AMP + diphosphate [RHEA:20956]

Pathway: phenylacetate degradation (aromatic compound metabolism) in Streptomyces uncialis.
